One subsystem of EMBL GEMs Photobacterium gaetbulicola Gung47, a genome-scale metabolic model of Photobacterium gaetbulicola Gung47: 16 reactions and 20 genes.
The model file names no subsystems; reactions are grouped by the subsystem or pathway that their identifiers have in BiGG, VMH, KEGG or MetaCyc, so a group may be only a fragment of its pathway.

reaction | equation | compartment | EC | gene rule | PMID
Adenosylhomocysteinase | S-Adenosyl-L-homocysteine + H2O <=> Adenosine + L-Homocysteine | cytosol | 3.3.1.1 | WP_044621791.1 | -
Methionine synthase | 5-Methyltetrahydrofolate + L-Homocysteine => H+ + L-Methionine + 5,6,7,8-Tetrahydrofolate | cytosol | 2.1.1.13 | WP_044622397.1 or WP_082060588.1 | -
Methionine adenosyltransferase | ATP + H2O + L-Methionine => S-Adenosyl-L-methionine + Phosphate + Diphosphate | cytosol | 2.5.1.6 | WP_039459706.1 | -
Methionine oxidation (spontaneous) | Hydrogen peroxide + L-Methionine => H2O + L-Methionine Sulfoxide | cytosol | - | none (spontaneous) | -
L-methionine-S-oxide reductase | L-Methionine Sulfoxide + Reduced thioredoxin => H2O + L-Methionine + Oxidized thioredoxin | cytosol | 1.8.4.14 | WP_044620999.1 or (WP_039468439.1 and WP_044620865.1) or (WP_039468439.1 and WP_044624316.1) or (WP_044620582.1 and WP_044620865.1) or (WP_044620582.1 and WP_044624316.1) | -
Methionine oxidation 2 (spontaneous) | Hydrogen peroxide + L-Methionine => H2O + L-methionine-R-sulfoxide | cytosol | - | none (spontaneous) | -
L-methionine-R-sulfoxide reductase | L-methionine-R-sulfoxide + Reduced thioredoxin => H2O + L-Methionine + Oxidized thioredoxin | cytosol | 1.8.4.14 | WP_044620999.1 or (WP_039459189.1 and WP_039468439.1) or (WP_039459189.1 and WP_044620582.1) | -
METS | 5-Methyltetrahydrofolate + L-Homocysteine => L-Methionine + 5,6,7,8-Tetrahydrofolate | cytosol | 2.1.1.13 | WP_044622397.1 or WP_082060588.1 | -
S-adenosylhomocysteine nucleosidase | S-Adenosyl-L-homocysteine + H2O => Adenine + S-Ribosyl-L-homocysteine | cytosol | 3.2.2.9 | WP_044620693.1 or WP_044624225.1 | -
S-ribosylhomocysteine cleavage enzyme | S-Ribosyl-L-homocysteine => 4,5-dihydroxy-2,3-pentanedione + L-Homocysteine | cytosol | 4.4.1.21 | WP_044622543.1 | -
4,5-dihydroxy-2,3-pentanedione cyclization (spontaneous) | 4,5-dihydroxy-2,3-pentanedione => H2O + 4-hydroxy-5-methyl-3(2H)-furanone | cytosol | - | none (spontaneous) | -
Homoserine O trans acetylase | Acetyl-CoA + L-Homoserine <=> CoA + O Acetyl L homoserine | cytosol | 2.3.1.31 | WP_039468842.1 | -
O acetylhomoserine  thiol  lyase | Hydrogen sulfide + O Acetyl L homoserine => Acetate + H+ + L-Homocysteine | cytosol | 2.5.1.49 | WP_044621174.1 | -
Homoserine O-succinyltransferase | L-Homoserine + Succinyl-CoA => CoA + O-Succinyl-L-homoserine | cytosol | 2.3.1.46 | WP_044622396.1 | -
O-succinylhomoserine lyase (L-cysteine) | L-Cysteine + O-Succinyl-L-homoserine => L-Cystathionine + H+ + Succinate | cytosol | 2.5.1.48 | WP_044622353.1 | -
Cystathionine b-lyase | L-Cystathionine + H2O => L-Homocysteine + Ammonium + Pyruvate | cytosol | 4.4.1.8 | WP_044621458.1 or WP_044621665.1 or WP_044622838.1 | -

Subsystem: Methionine Metabolism